Protein neddylation in Lentinus tigrinus ALCF2SS1-6

Class: Protein modification. Proteins placed by automatic annotation (unreviewed entries).

Other members. Genes: L227DRAFT_536880 (A0A5C2RN28), L227DRAFT_570247 (A0A5C2SSL3)
